# Nitrogen metabolism - Pelagerythrobacter marinus
KEGG pathway pmas00910
Organism: Pelagerythrobacter marinus (Prokaryotes > Bacteria > Alphaproteobacteria > Pelagerythrobacter)
Genes are placed on KEGG's reference pathway by orthology. The organism may not use every step.
Only part of this genome's gene assignments is listed here.
Class: Metabolism > Energy metabolism

The biological process of the nitrogen cycle is a complex interplay among different microorganisms catalyzing different reactions, where nitrogen is found in various oxidation states ranging from +5 in nitrate to -3 in ammonia. The core nitrogen cycle involves four reduction pathways and two oxidation pathways. Nitrogen fixation is the process of reducing atmospheric molecular nitrogen to ammonia, a biologically useful reduced form incorporated into amino acids and other vital compounds. The ability of fixing atmospheric nitrogen by the nitrogenase enzyme complex is present in restricted prokaryotes (diazotrophs). The other reduction pathways are assimilatory nitrate reduction and dissimilatory nitrate reduction both for conversion to ammonia, and denitrification. Denitrification is a respiration in which nitrate or nitrite is reduced as a terminal electron acceptor under low oxygen or anoxic conditions, producing gaseous nitrogen compounds (N2, NO and N2O) to the atmosphere. The two oxidation pathways are nitrification and anaerobic ammonium oxidation (anammox). Nitrification is the oxidation of ammonia (NH3) with oxygen into nitrite followed by the oxidation of nitrite into nitrate. The first step is performed by ammonia-oxidizing microorganisms (e.g., Nitrosomonas and Nitrosococcus) and the second step by nitrite-oxidizing microorganisms (e.g., Nitrobacter). Anammox is a biochemical process of oxidizing ammonium (NH4+) into dinitrogen gas (N2) using nitrite as an electron acceptor. It occurs in the anammoxosome, a membrane bound compartment inside the cytoplasm, of anammox bacteria (e.g., Planctomycetes).

Assimilatory nitrate reduction, nitrate => ammonia (module M00531, complete in this genome)
1. Nitrate => Nitrite. Reaction R00791 or R00794 or R00796 or R00798.
2. Nitrite => Ammonia. Ammonia + 3 NAD+ + 2 H2O <=> Nitrite + 3 NADH + 3 H+ (R00787, EC 1.7.1.4). Catalysed by nitrite reductase [NAD(P)H] small subunit: nirD (NCF86_02820); nitrite reductase [NAD(P)H] large subunit: nirB (NCF86_02825). Alternatively: Ammonia + 3 NADP+ + 2 H2O <=> Nitrite + 3 NADPH + 3 H+ (R00789, EC 1.7.1.4). Catalysed by nitrite reductase [NAD(P)H] small subunit: nirD; nitrite reductase [NAD(P)H] large subunit: nirB.

Further reactions
Ammonia => L-Glutamine. ATP + L-Glutamate + Ammonia <=> ADP + Orthophosphate + L-Glutamine (R00253, EC 6.3.1.2). Catalysed by glutamine synthetase: glnA (NCF86_02115).
L-Glutamate <=> Ammonia. L-Glutamate + NAD+ + H2O <=> 2-Oxoglutarate + Ammonia + NADH + H+ (R00243, EC 1.4.1.2). Catalysed by glutamate dehydrogenase: NCF86_13495.
L-Glutamate <=> Ammonia. L-Glutamate + NADP+ + H2O <=> 2-Oxoglutarate + Ammonia + NADPH + H+ (R00248, EC 1.4.1.13). Catalysed by glutamate synthase (NADPH) large chain: gltB (NCF86_14800), gltB (NCF86_15325); glutamate synthase (NADPH) small chain: NCF86_14805, gltD (NCF86_15320).
L-Glutamine => L-Glutamate. 2 L-Glutamate + NADP+ <=> L-Glutamine + 2-Oxoglutarate + NADPH + H+ (R00114, EC 1.4.1.13). Catalysed by glutamate synthase (NADPH) large chain: gltB; glutamate synthase (NADPH) small chain: NCF86_14805, gltD.
CO2 => HCO3-. HCO3- + H+ <=> CO2 + H2O (R10092, EC 4.2.1.1). Catalysed by carbonic anhydrase: NCF86_05760; carbonic anhydrase: NCF86_15110.
2-Nitropropane => Nitrite. Ethylnitronate + Oxygen + Reduced FMN <=> Acetaldehyde + Nitrite + FMN + H2O (R00025, EC 1.13.12.16). Catalysed by nitronate monooxygenase: NCF86_04930, NCF86_14315.

Modules complete in this genome
Assimilatory nitrate reduction, nitrate => ammonia (M00531)
